Nucleotide Salvage Pathway in Roseibaca calidilacus HL 91
Subsystem of EMBL GEMs Roseibaca calidilacus HL 91, a genome-scale metabolic model of Roseibaca calidilacus HL 91. It holds 93 reactions and 46 genes.
The model file names no subsystems; reactions are grouped by the subsystem or pathway that their identifiers have in BiGG, VMH, KEGG or MetaCyc, so a group may be only a fragment of its pathway.

1. 2',3'-cyclic-nucleotide phosphodiesterase (UMP) (periplasm) (23PDE2pp), EC 3.1.4.16
   2',3'-Cyclic UMP + H2O → 3'-UMP + H+  (periplasm)
   Genes: WP_072245382.1

2. 3'-nucleotidase (UMP) (periplasm) (3NTD2pp), EC 3.1.3.6
   3'-UMP + H2O → Phosphate + Uridine  (periplasm)
   Genes: WP_072245382.1

3. 2',3'-cyclic-nucleotide phosphodiesterase (CMP) (periplasm) (23PDE4pp), EC 3.1.4.16
   2',3'-Cyclic CMP + H2O → 3'-cmp + H+  (periplasm)
   Genes: WP_072245382.1

4. 3'-nucleotidase (CMP) (periplasm) (3NTD4pp), EC 3.1.3.6
   3'-cmp + H2O → Cytidine + Phosphate  (periplasm)
   Genes: WP_072245382.1

5. 2',3'-cyclic-nucleotide phosphodiesterase (AMP) (periplasm) (23PDE7pp), EC 3.1.4.16
   2',3'-Cyclic AMP + H2O → 3'-AMP + H+  (periplasm)
   Genes: WP_072245382.1

6. 3'-nucleotidase (AMP) (periplasm) (3NTD7pp), EC 3.1.3.6
   3'-AMP + H2O → Adenosine + Phosphate  (periplasm)
   Genes: WP_072245382.1

7. 2',3'-cyclic-nucleotide phosphodiesterase (GMP) (periplasm) (23PDE9pp), EC 3.1.4.16
   2',3'-Cyclic GMP + H2O → 3'-GMP + H+  (periplasm)
   Genes: WP_072245382.1

8. 3'-nucleotidase (GMP) (periplasm) (3NTD9pp), EC 3.1.3.6
   3'-GMP + H2O → Guanosine + Phosphate  (periplasm)
   Genes: WP_072245382.1

9. Adenylate kinase (ADK1), EC 2.7.4.3
   AMP + ATP ⇌ 2 ADP  (cytosol)
   Genes: WP_072244327.1 or WP_072246574.1

10. Adentylate kinase (GTP) (ADK3), EC 2.7.4.4
   AMP + GTP ⇌ ADP + GDP  (cytosol)
   Genes: WP_072244327.1 or WP_072246574.1

11. Adenylate cyclase (ADNCYC), EC 4.6.1.1
   ATP → CAMP + Diphosphate  (cytosol)

12. 3',5'-cyclic-nucleotide phosphodiesterase (PDE1), EC 3.1.4.53
   CAMP + H2O → AMP + H+  (cytosol)
   Genes: WP_082700099.1

13. AMP nucleosidase (AMPN), EC 3.2.2.4
   AMP + H2O → Adenine + Alpha-D-Ribose 5-phosphate  (cytosol)
   Genes: WP_072246791.1

14. Adenine deaminase (ADD), EC 3.5.4.2
   Adenine + H+ + H2O → Hypoxanthine + Ammonium  (cytosol)
   Genes: WP_072245967.1

15. Hypoxanthine dehydrogenase (HXAND), EC 1.17.1.4
   H2O + Hypoxanthine + NAD+ → H+ + NADH + Xanthine  (cytosol)
   Genes: WP_072246194.1 or (WP_072247050.1 and WP_072247051.1)

16. Purine-nucleoside phosphorylase (Xanthosine) (PUNP7), EC 2.4.2.1
   Phosphate + Xanthosine ⇌ Alpha-D-Ribose 1-phosphate + Xanthine  (cytosol)
   Genes: WP_072245849.1

17. Purine-nucleoside phosphorylase (Adenosine) (PUNP1), EC 2.4.2.1
   Adenosine + Phosphate ⇌ Adenine + Alpha-D-Ribose 1-phosphate  (cytosol)
   Genes: WP_072245849.1

18. Purine-nucleoside phosphorylase (Deoxyadenosine) (PUNP2), EC 2.4.2.1
   Deoxyadenosine + Phosphate ⇌ 2-Deoxy-D-ribose 1-phosphate + Adenine  (cytosol)
   Genes: WP_072245849.1

19. Deoxyuridine phosphorylase (DURIPP), EC 2.4.2.4
   Deoxyuridine + Phosphate ⇌ 2-Deoxy-D-ribose 1-phosphate + Uracil  (cytosol)
   Genes: WP_072245849.1 or WP_072247704.1

20. Purine-nucleoside phosphorylase (Deoxyguanosine) (PUNP4), EC 2.4.2.4
   Deoxyguanosine + Phosphate ⇌ 2-Deoxy-D-ribose 1-phosphate + Guanine  (cytosol)
   Genes: WP_072245849.1

21. Purine-nucleoside phosphorylase (Deoxyinosine) (PUNP6), EC 2.4.2.4
   Deoxyinosine + Phosphate ⇌ 2-Deoxy-D-ribose 1-phosphate + Hypoxanthine  (cytosol)
   Genes: WP_072245849.1

22. Thymidine phosphorylase (TMDPP), EC 2.4.2.4
   Phosphate + Thymidine ⇌ 2-Deoxy-D-ribose 1-phosphate + Thymine  (cytosol)
   Genes: WP_072247704.1

23. Hypoxanthine phosphoribosyltransferase (Hypoxanthine) (HXPRT), EC 2.4.2.8
   Hypoxanthine + 5-Phospho-alpha-D-ribose 1-diphosphate → IMP + Diphosphate  (cytosol)
   Genes: WP_072245799.1 or WP_072246259.1

24. 5'-nucleotidase (IMP) (NTD11), EC 3.1.3.5
   H2O + IMP → Inosine + Phosphate  (cytosol)
   Genes: WP_072246613.1

25. Inosine hydrolase (INSH), EC 3.2.2.8
   H2O + Inosine → Hypoxanthine + D-Ribose  (cytosol)
   Genes: WP_072247656.1

26. Purine-nucleoside phosphorylase (Inosine) (PUNP5), EC 2.4.2.15
   Inosine + Phosphate ⇌ Hypoxanthine + Alpha-D-Ribose 1-phosphate  (cytosol)
   Genes: WP_072245849.1

27. Purine-nucleoside phosphorylase (Guanosine) (PUNP3), EC 2.4.2.15
   Guanosine + Phosphate ⇌ Guanine + Alpha-D-Ribose 1-phosphate  (cytosol)
   Genes: WP_072245849.1

28. Guanine deaminase (GUAD), EC 3.5.4.3
   Guanine + H+ + H2O → Ammonium + Xanthine  (cytosol)
   Genes: WP_072247053.1

29. Xanthine dehydrogenase (XAND), EC 1.17.1.4
   H2O + NAD+ + Xanthine → H+ + NADH + Urate  (cytosol)
   Genes: WP_072246194.1 or (WP_072247050.1 and WP_072247051.1)

30. Xanthine phosphoribosyltransferase (XPPT), EC 2.4.2.8
   5-Phospho-alpha-D-ribose 1-diphosphate + Xanthine → Diphosphate + Xanthosine 5'-phosphate  (cytosol)
   Genes: WP_072245799.1

31. 5'-nucleotidase (XMP) (NTD10), EC 3.1.3.5
   H2O + Xanthosine 5'-phosphate → Phosphate + Xanthosine  (cytosol)
   Genes: WP_072245382.1 or WP_072246613.1

32. Xanthosine hydrolase (XTSNH), EC 3.2.2.1
   H2O + Xanthosine → D-Ribose + Xanthine  (cytosol)
   Genes: WP_072247656.1

33. Guanine phosphoribosyltransferase (GUAPRT), EC 2.4.2.8
   Guanine + 5-Phospho-alpha-D-ribose 1-diphosphate → GMP + Diphosphate  (cytosol)
   Genes: WP_072245799.1 or WP_072246259.1

34. Guanylate kinase (GMP:ATP) (GK1), EC 2.7.4.8
   ATP + GMP ⇌ ADP + GDP  (cytosol)
   Genes: WP_072245698.1

35. 5'-nucleotidase (GMP) (NTD9), EC 3.1.3.5
   GMP + H2O → Guanosine + Phosphate  (cytosol)
   Genes: WP_072245382.1 or WP_072246613.1

36. Uracil phosphoribosyltransferase (UPPRT), EC 2.4.2.9
   5-Phospho-alpha-D-ribose 1-diphosphate + Uracil → Diphosphate + UMP  (cytosol)
   Genes: WP_072245772.1

37. 5'-nucleotidase (UMP) (NTD2), EC 3.1.3.5
   H2O + UMP → Phosphate + Uridine  (cytosol)
   Genes: WP_072245382.1 or WP_072246613.1

38. UMP kinase (UMPK), EC 2.7.4.4
   ATP + UMP ⇌ ADP + UDP  (cytosol)
   Genes: WP_072246204.1 or WP_072246488.1

39. ATP amine hydrolysis (spontaneous) (ATPHs), EC 3.5.4.18
   ATP + H+ + H2O → ITP + Ammonium  (cytosol)
   Genes: none (spontaneous)

40. Adentylate kinase (ITP) (ADK4)
   AMP + ITP ⇌ ADP + IDP  (cytosol)
   Genes: WP_072244327.1 or WP_072246574.1

41. Nucleoside triphosphate pyrophosphorylase (itp) (NTPP9), EC 3.6.1.8
   H2O + ITP → H+ + IMP + Diphosphate  (cytosol)
   Genes: WP_072247303.1

42. Cytosine deaminase (CSND), EC 3.5.4.1
   Cytosine + H+ + H2O → Ammonium + Uracil  (cytosol)
   Genes: WP_082700255.1

43. Cytidylate kinase (CMP) (CYTK1), EC 2.7.4.25
   ATP + CMP ⇌ ADP + CDP  (cytosol)
   Genes: WP_072246204.1

44. Nucleoside-diphosphate kinase (ATP:CDP) (NDPK3), EC 2.7.4.6
   ATP + CDP ⇌ ADP + CTP  (cytosol)
   Genes: WP_072245558.1 or WP_072246574.1

45. Nucleoside triphosphate pyrophosphorylase (ctp) (NTPP4), EC 3.6.1.8
   CTP + H2O → CMP + H+ + Diphosphate  (cytosol)
   Genes: WP_072244435.1 or WP_072246565.1 or WP_072247140.1

46. Ribonucleoside-diphosphate reductase (CDP) (RNDR3), EC 1.17.4.1
   CDP + Reduced thioredoxin → DCDP + H2O + Oxidized thioredoxin  (cytosol)
   Genes: WP_072246744.1 or WP_072246822.1 or WP_072247143.1 or WP_082700194.1

47. Cytidylate kinase (dCMP) (CYTK2), EC 2.7.4.25
   ATP + DCMP ⇌ ADP + DCDP  (cytosol)
   Genes: WP_072246204.1

48. Nucleoside-diphosphate kinase (ATP:dCDP) (NDPK7), EC 2.7.4.6
   ATP + DCDP ⇌ ADP + DCTP  (cytosol)
   Genes: WP_072245558.1 or WP_072246574.1

49. Nucleoside triphosphate pyrophosphorylase (dctp) (NTPP3), EC 3.6.1.65
   DCTP + H2O → DCMP + H+ + Diphosphate  (cytosol)
   Genes: WP_072244435.1 or WP_072246565.1 or WP_072247140.1

50. 5'-nucleotidase (dCMP) (NTD3), EC 3.1.3.89
   DCMP + H2O → Deoxycytidine + Phosphate  (cytosol)
   Genes: WP_072245382.1 or WP_072246613.1

51. Deoxycytidine deaminase (DCYTD), EC 3.5.4.5
   Deoxycytidine + H+ + H2O → Deoxyuridine + Ammonium  (cytosol)
   Genes: WP_072245769.1

52. Deoxyuridine kinase (ATP:Deoxyuridine) (DURIK1), EC 2.7.1.21
   ATP + Deoxyuridine → ADP + DUMP + H+  (cytosol)
   Genes: WP_072246630.1

53. 5'-nucleotidase (dUMP) (NTD1), EC 3.1.3.89
   DUMP + H2O → Deoxyuridine + Phosphate  (cytosol)
   Genes: WP_072245382.1 or WP_072246613.1

54. Thymidylate synthase (TMDS), EC 2.1.1.45
   DUMP + 5,10-Methylenetetrahydrofolate → 7,8-Dihydrofolate + DTMP  (cytosol)
   Genes: WP_072246733.1

55. DTMP kinase (DTMPK), EC 2.7.4.9
   ATP + DTMP ⇌ ADP + DTDP  (cytosol)
   Genes: WP_072245398.1

56. Nucleoside-diphosphate kinase (ATP:dTDP) (NDPK4), EC 2.7.4.6
   ATP + DTDP ⇌ ADP + DTTP  (cytosol)
   Genes: WP_072245558.1 or WP_072246574.1

57. Nucleoside triphosphate pyrophosphorylase (dttp) (NTPP7), EC 3.6.1.19
   DTTP + H2O → DTMP + H+ + Diphosphate  (cytosol)
   Genes: WP_072246565.1

58. 5'-nucleotidase (dTMP) (NTD5), EC 3.1.3.89
   DTMP + H2O → Phosphate + Thymidine  (cytosol)
   Genes: WP_072245382.1 or WP_072246613.1

59. Thymidine kinase (ATP:thymidine) (TMDK1), EC 2.7.1.21
   ATP + Thymidine → ADP + DTMP + H+  (cytosol)
   Genes: WP_072246630.1

60. Uridylate kinase (dUMP) (URIDK2r), EC 2.7.4.9
   ATP + DUMP ⇌ ADP + DUDP  (cytosol)
   Genes: WP_072246488.1

61. Nucleoside-diphosphate kinase (ATP:dUDP) (NDPK6), EC 2.7.4.6
   ATP + DUDP ⇌ ADP + DUTP  (cytosol)
   Genes: WP_072245558.1 or WP_072246574.1

62. DUTP diphosphatase (DUTPDP), EC 3.6.1.23
   DUTP + H2O → DUMP + H+ + Diphosphate  (cytosol)
   Genes: WP_072245384.1

63. Diguanylate cyclase (DGUNC)
   2 GTP → 2 Diphosphate + Cyclic diguanosine monophosphate  (cytosol)
   Genes: WP_072245229.1 or WP_072246246.1 or WP_072246250.1 or WP_072246279.1 or WP_072247286.1 or WP_082700071.1 or WP_082700226.1

64. GTP amine hydrolysis (spontaneous) (GTPHs)
   GTP + H+ + H2O → Ammonium + XTP  (cytosol)
   Genes: none (spontaneous)

65. Nucleoside triphosphate pyrophosphorylase (xtp) (NTPP11), EC 3.6.1.66
   H2O + XTP → H+ + Diphosphate + Xanthosine 5'-phosphate  (cytosol)
   Genes: WP_072247303.1

66. Linear diguanylate phosphodiesterase (LDGUNPD)
   H2O + 5-Phosphoguanylyl(3->5)guanosine → 2 GMP + H+  (cytosol)

67. Nucleoside-diphosphate kinase (ATP:GDP) (NDPK1), EC 2.7.4.6
   ATP + GDP ⇌ ADP + GTP  (cytosol)
   Genes: WP_072245558.1 or WP_072246574.1

68. Nucleoside-diphosphate kinase (ATP:UDP) (NDPK2), EC 2.7.4.6
   ATP + UDP ⇌ ADP + UTP  (cytosol)
   Genes: WP_072245558.1 or WP_072246574.1

69. Nucleoside triphosphate pyrophosphorylase (utp) (NTPP8), EC 3.6.1.8
   H2O + UTP → H+ + Diphosphate + UMP  (cytosol)
   Genes: WP_072246565.1

70. Nicotinate-nucleotide adenylyltransferase (NNATr), EC 2.7.7.18
   ATP + H+ + Nicotinate D-ribonucleotide ⇌ Deamino-NAD+ + Diphosphate  (cytosol)
   Genes: WP_072247672.1

71. 5'-nucleotidase (CMP) (NTD4), EC 3.1.3.91
   CMP + H2O → Cytidine + Phosphate  (cytosol)
   Genes: WP_072245382.1 or WP_072246613.1

72. Cytidine deaminase (CYTD), EC 3.5.4.5
   Cytidine + H+ + H2O → Ammonium + Uridine  (cytosol)
   Genes: WP_072245769.1

73. 5'-nucleotidase (AMP) (NTD7), EC 3.1.3.5
   AMP + H2O → Adenosine + Phosphate  (cytosol)
   Genes: WP_072245382.1 or WP_072246613.1

74. Adenosine deaminase (ADA), EC 3.5.4.4
   Adenosine + H+ + H2O → Inosine + Ammonium  (cytosol)
   Genes: WP_072245771.1

75. Adenosine kinase (ADNK1), EC 2.7.1.74
   Adenosine + ATP → ADP + AMP + H+  (cytosol)
   Genes: WP_072244327.1 or WP_072246574.1

76. Nucleoside triphosphate pyrophosphorylase (gtp) (NTPP2), EC 3.6.1.8
   GTP + H2O → GMP + H+ + Diphosphate  (cytosol)
   Genes: WP_072246565.1 or WP_072247140.1

77. Nucleoside triphosphate pyrophosphorylase (atp) (NTPP6), EC 3.6.1.8
   ATP + H2O → AMP + H+ + Diphosphate  (cytosol)
   Genes: WP_072246565.1

78. Ribonucleoside-diphosphate reductase (ADP) (RNDR1), EC 1.17.4.1
   ADP + Reduced thioredoxin → DADP + H2O + Oxidized thioredoxin  (cytosol)
   Genes: WP_072246744.1 or WP_072246822.1 or WP_072247143.1 or WP_082700194.1

79. Deoxyadenylate kinase (DADK), EC 2.7.4.3
   ATP + DAMP ⇌ ADP + DADP  (cytosol)
   Genes: WP_072244327.1 or WP_072244410.1 or WP_072246574.1

80. Nucleoside-diphosphate kinase (ATP:dADP) (NDPK8), EC 2.7.4.6
   ATP + DADP ⇌ ADP + DATP  (cytosol)
   Genes: WP_072245558.1 or WP_072246574.1

81. DATP amine hydrolysis (spontaneous) (DATPHs)
   DATP + H+ + H2O → DITP + Ammonium  (cytosol)
   Genes: none (spontaneous)

82. Nucleoside triphosphate pyrophosphorylase (ditp) (NTPP10), EC 3.6.1.66
   DITP + H2O → DIMP + H+ + Diphosphate  (cytosol)
   Genes: WP_072247303.1

83. 5'-nucleotidase (dIMP) (NTD12)
   DIMP + H2O → Deoxyinosine + Phosphate  (cytosol)
   Genes: WP_072246613.1

84. Nucleoside triphosphate pyrophosphorylase (datp) (NTPP5), EC 3.6.1.19
   DATP + H2O → DAMP + H+ + Diphosphate  (cytosol)
   Genes: WP_072246565.1

85. 5'-nucleotidase (dAMP) (NTD6), EC 3.1.3.89
   DAMP + H2O → Deoxyadenosine + Phosphate  (cytosol)
   Genes: WP_072245382.1 or WP_072246613.1

86. Deoxyadenosine deaminase (DADA), EC 3.5.4.4
   Deoxyadenosine + H+ + H2O → Deoxyinosine + Ammonium  (cytosol)
   Genes: WP_072245771.1

87. Ribonucleoside-diphosphate reductase (GDP) (RNDR2), EC 1.17.4.1
   GDP + Reduced thioredoxin → DGDP + H2O + Oxidized thioredoxin  (cytosol)
   Genes: WP_072246744.1 or WP_072246822.1 or WP_072247143.1 or WP_082700194.1

88. Deoxyguanylate kinase (dGMP:ATP) (DGK1), EC 2.7.4.8
   ATP + DGMP ⇌ ADP + DGDP  (cytosol)
   Genes: WP_072245698.1

89. Nucleoside-diphosphate kinase (ATP:dGDP) (NDPK5), EC 2.7.4.6
   ATP + DGDP ⇌ ADP + DGTP  (cytosol)
   Genes: WP_072245558.1 or WP_072246574.1

90. Nucleoside triphosphate pyrophosphorylase (dgtp) (NTPP1), EC 3.6.1.19
   DGTP + H2O → DGMP + H+ + Diphosphate  (cytosol)
   Genes: WP_072246565.1 or WP_072247140.1

91. 5'-nucleotidase (dGMP) (NTD8), EC 3.1.3.89
   DGMP + H2O → Deoxyguanosine + Phosphate  (cytosol)
   Genes: WP_072245382.1 or WP_072246613.1

92. Nucleoside triphosphate tripolyhydrolase (NTPTP1), EC 3.1.5.1
   DGTP + H2O → Deoxyguanosine + Inorganic triphosphate  (cytosol)
   Genes: WP_072246073.1

93. Ribonucleoside-diphosphate reductase (UDP) (RNDR4), EC 1.17.4.1
   Reduced thioredoxin + UDP → DUDP + H2O + Oxidized thioredoxin  (cytosol)
   Genes: WP_072246744.1 or WP_072246822.1 or WP_072247143.1 or WP_082700194.1